Quinolate metabolism in Balaenoptera physalus

Class: Secondary metabolite metabolism. Proteins placed by automatic annotation (unreviewed entries).

Member: aminocarboxymuconate-semialdehyde decarboxylase (EC 4.1.1.45). Genes: E2I00_004922 (A0A643BV80)
  (2Z,4Z)-2-amino-3-carboxymuconate 6-semialdehyde + H(+) = 2-aminomuconate 6-semialdehyde + CO2 [RHEA:16557]
